Organism: Rasamsonia emersonii CBS 393.64. Proteins placed by automatic annotation (unreviewed entries).

Sub-pathway: myo-inositol from D-glucose 6-phosphate
Step 1 of 2: inositol-3-phosphate synthase (EC 5.5.1.4). Genes: T310_4978 (A0A0F4YRW0)
  D-glucose 6-phosphate = 1D-myo-inositol 3-phosphate [RHEA:10716]

Pathway: myo-inositol biosynthesis (polyol metabolism) in Rasamsonia emersonii CBS 393.64.
